Tetrahydrofolate interconversion in Corynebacterium auriscanis

Class: One-carbon metabolism. Proteins placed by automatic annotation (unreviewed entries).

Member: glycine hydroxymethyltransferase (EC 2.1.2.1). Genes: glyA (MA47_10635, A0A0A2DJI4)
  (6R)-5,10-methylene-5,6,7,8-tetrahydrofolate + glycine + H2O = (6S)-5,6,7,8-tetrahydrofolate + L-serine [RHEA:15481]
Member: formate--tetrahydrofolate ligase (EC 6.3.4.3). Genes: fhs (MA47_00330, A0A0A2DJH9)
  (6S)-5,6,7,8-tetrahydrofolate + formate + ATP = (6R)-10-formyltetrahydrofolate + ADP + phosphate [RHEA:20221]
Member: methylenetetrahydrofolate dehydrogenase (NADP(+)) (EC 1.5.1.5); methenyltetrahydrofolate cyclohydrolase (EC 3.5.4.9). Genes: folD (MA47_05035, A0A0A2DII0)
  (6R)-5,10-methylene-5,6,7,8-tetrahydrofolate + NADP(+) = (6R)-5,10-methenyltetrahydrofolate + NADPH [RHEA:22812]
  (6R)-5,10-methenyltetrahydrofolate + H2O = (6R)-10-formyltetrahydrofolate + H(+) [RHEA:23700]
